One subsystem of EMBL GEMs Actinoplanes utahensis NRRL 12052, a genome-scale metabolic model of Actinoplanes utahensis NRRL 12052: 4 reactions and 1 gene.
The model file names no subsystems; reactions are grouped by the subsystem or pathway that their identifiers have in BiGG, VMH, KEGG or MetaCyc, so a group may be only a fragment of its pathway.

reaction | equation | compartment | EC | gene rule | PMID
DCPDPS | Farnesyl diphosphate + 7 Isopentenyl diphosphate => 7 Diphosphate + (E,E,E,E,E,E,E,Z,Z) Decaprenyl diphosphate | cytosol | - | - | -
UDPDPS2 | Isopentenyl diphosphate + (E,E,E,E,E,E,E,Z,Z) Decaprenyl diphosphate => Diphosphate + Undecaprenyl diphosphate | cytosol | - | WP_043526231.1 | -
Decaprenyl synthase | Farnesyl diphosphate + 7 Isopentenyl diphosphate => 7 Diphosphate + All trans Decaprenyl diphosphate | cytosol | 2.5.1.91 | - | -
Undecaprenyl-diphosphate synthase | Isopentenyl diphosphate + All trans Decaprenyl diphosphate => Diphosphate + Undecaprenyl diphosphate | cytosol | - | WP_043526231.1 | -

Subsystem: Polyprenyl Metabolism